FMN biosynthesis in Paraburkholderia solisilvae

Class: Cofactor biosynthesis. Proteins placed by automatic annotation (unreviewed entries).

Sub-pathway: FMN from riboflavin (ATP route)
Step 1 of 1: riboflavin kinase (EC 2.7.1.26); FAD synthase (EC 2.7.7.2). Genes: ribF (LMG29739_04679, A0A6J5EHZ7)
  riboflavin + ATP = FMN + ADP + H(+) [RHEA:14357]
  FMN + ATP + H(+) = FAD + diphosphate [RHEA:17237]
